Protein biosynthesis > ribosome biogenesis > large ribosomal subunit (LSU) > LSU proteome > component RPL14
Lotus japonicus, MapMan bin assignment (PLAZA 5.0)

Identifier: 17.1.2.1.15
Parent bin: Protein biosynthesis > ribosome biogenesis > large ribosomal subunit (LSU) > LSU proteome

Genes assigned to this bin (3):
- Lj6g0010009
- Lj5g0005536
- LjContig00357g0025130
